# Cytoskeleton organisation > plastid movement > actin stability factor (PMI1)

Organism: Coffea canephora
Source: MapMan bin assignment (PLAZA 5.0)

Genes assigned to this bin (1):
- Cc10_g00330

Identifier: 20.5.4
Parent bin: Cytoskeleton organisation > plastid movement
